L-proline biosynthesis in Sphingobacterium paucimobilis HER1398

Class: Amino-acid biosynthesis. Proteins placed by automatic annotation (unreviewed entries).

Sub-pathway: L-glutamate 5-semialdehyde from L-glutamate
Step 2 of 2: glutamate-5-semialdehyde dehydrogenase (EC 1.2.1.41). Genes: proA (M472_15685, U2HY61)
  L-glutamate 5-semialdehyde + phosphate + NADP(+) = L-glutamyl 5-phosphate + NADPH + H(+) [RHEA:19541]

Sub-pathway: L-proline from L-glutamate 5-semialdehyde
Step 1 of 1: pyrroline-5-carboxylate reductase (EC 1.5.1.2). Genes: proC (M472_07170, U2HTG3)
  L-proline + NAD(+) = (S)-1-pyrroline-5-carboxylate + NADH + 2 H(+) [RHEA:14105]
  L-proline + NADP(+) = (S)-1-pyrroline-5-carboxylate + NADPH + 2 H(+) [RHEA:14109]

Not placed at a step:
Other members. Genes: M472_14285 (U2J4Q7)
